A KEGG organism pathway
Organism: Limulus polyphemus (Atlantic horseshoe crab) (Eukaryotes > Animals > other Arthropods > Chelicerates)
Derived from the reference map by orthology, which does not show that the pathway is active here.

[Reaction sequence 1]
(1) alpha-D-Glucose => alpha-D-Glucose 6-phosphate. ATP + alpha-D-Glucose <=> ADP + alpha-D-Glucose 6-phosphate (R01786, EC 2.7.1.1). Catalysed by hexokinase: 106460819, 106461189, 106462448, Hex-A (106469553). Alternatively: alpha-D-Glucose + ADP <=> alpha-D-Glucose 6-phosphate + AMP (R09085, EC 2.7.1.147). Catalysed by ADP-dependent glucokinase: 106472034.
(2) alpha-D-Glucose 6-phosphate <=> D-Fructose 6-phosphate (R13199, EC 5.3.1.9). Catalysed by glucose-6-phosphate isomerase: Pgi (106462108).
(3) D-Fructose 6-phosphate => D-Fructose 1,6-bisphosphate. ATP + D-Fructose 6-phosphate <=> ADP + D-Fructose 1,6-bisphosphate (R00756, EC 2.7.1.11). Catalysed by 6-phosphofructokinase 1: 106457372, 106461543, 106470090, 106472501.
(4) D-Fructose 1,6-bisphosphate <=> Glycerone phosphate + D-Glyceraldehyde 3-phosphate (R01068, EC 4.1.2.13). Catalysed by fructose-bisphosphate aldolase, class I: 106463669, 106467131, 106470444, 106476272.
(5) Glycerone phosphate <=> D-Glyceraldehyde 3-phosphate. D-Glyceraldehyde 3-phosphate <=> Glycerone phosphate (R01015, EC 5.3.1.1). Catalysed by triosephosphate isomerase (TIM): Tpi (106474552).
(6) D-Glyceraldehyde 3-phosphate <=> 3-Phospho-D-glyceroyl phosphate. D-Glyceraldehyde 3-phosphate + Orthophosphate + NAD+ <=> 3-Phospho-D-glyceroyl phosphate + NADH + H+ (R01061, EC 1.2.1.12). Catalysed by glyceraldehyde 3-phosphate dehydrogenase (phosphorylating): 106463919, 106464057; glyceraldehyde-3-phosphate dehydrogenase (phosphorylating), spermatogenic: 106463484, 106475167.
(7) 3-Phospho-D-glyceroyl phosphate <=> 3-Phospho-D-glycerate. ATP + 3-Phospho-D-glycerate <=> ADP + 3-Phospho-D-glyceroyl phosphate (R01512, EC 2.7.2.3). Catalysed by phosphoglycerate kinase: 106468485, 106471438.
(8) 3-Phospho-D-glycerate <=> 2-Phospho-D-glycerate. 2-Phospho-D-glycerate <=> 3-Phospho-D-glycerate (R01518, EC 5.4.2.12). Catalysed by 2,3-bisphosphoglycerate-independent phosphoglycerate mutase: 106459314, 106459568.
(9) 2-Phospho-D-glycerate <=> Phosphoenolpyruvate. 2-Phospho-D-glycerate <=> Phosphoenolpyruvate + H2O (R00658, EC 4.2.1.11). Catalysed by enolase 1/2/3: 106457911, 106459700.
(10) Phosphoenolpyruvate => Pyruvate. ATP + Pyruvate <=> ADP + Phosphoenolpyruvate (R00200, EC 2.7.1.40). Catalysed by pyruvate kinase: 106463021, 106465943.

[Reaction sequence 2]
(1) Oxaloacetate => Phosphoenolpyruvate. GTP + Oxaloacetate <=> GDP + Phosphoenolpyruvate + CO2 (R00431, EC 4.1.1.32). Catalysed by phosphoenolpyruvate carboxykinase (GTP): 106460957, 106462137, 106464328, 106472828. Alternatively: ITP + Oxaloacetate <=> IDP + Phosphoenolpyruvate + CO2 (R00726, EC 4.1.1.32). Catalysed by phosphoenolpyruvate carboxykinase (GTP): 106460957, 106462137, 106464328, 106472828.
(2) Phosphoenolpyruvate <=> 2-Phospho-D-glycerate. Reaction R00658 (106457911, 106459700), as in step 9 of reaction sequence 1.
(3) 2-Phospho-D-glycerate <=> 3-Phospho-D-glycerate. Reaction R01518 (106459314, 106459568), as in step 8 of reaction sequence 1.
(4) 3-Phospho-D-glycerate <=> 3-Phospho-D-glyceroyl phosphate. Reaction R01512 (106468485, 106471438), as in step 7 of reaction sequence 1.
(5) 3-Phospho-D-glyceroyl phosphate <=> D-Glyceraldehyde 3-phosphate. Reaction R01061 (106463919, 106464057, 106463484, 106475167), as in step 6 of reaction sequence 1.
(6) D-Glyceraldehyde 3-phosphate <=> Glycerone phosphate. Reaction R01015 (Tpi), as in step 5 of reaction sequence 1.
(7) Glycerone phosphate + D-Glyceraldehyde 3-phosphate <=> D-Fructose 1,6-bisphosphate. Reaction R01068 (106463669, 106467131, 106470444, 106476272), as in step 4 of reaction sequence 1.
(8) D-Fructose 1,6-bisphosphate => D-Fructose 6-phosphate. D-Fructose 1,6-bisphosphate + H2O <=> D-Fructose 6-phosphate + Orthophosphate (R00762, EC 3.1.3.11). Catalysed by fructose-1,6-bisphosphatase I: 106464729, 106466884, 106469317, 106477139.

[Reaction sequence 3]
(1) Pyruvate + Thiamin diphosphate => 2-(alpha-Hydroxyethyl)thiamine diphosphate. Pyruvate + Thiamin diphosphate <=> 2-(alpha-Hydroxyethyl)thiamine diphosphate + CO2 (R00014, EC 1.2.4.1). Catalysed by pyruvate dehydrogenase E1 component subunit alpha: 106468033; pyruvate dehydrogenase E1 component subunit beta: Pdhb (106460171).
(2) 2-(alpha-Hydroxyethyl)thiamine diphosphate + Enzyme N6-(lipoyl)lysine <=> [Dihydrolipoyllysine-residue acetyltransferase] S-acetyldihydrolipoyllysine + Thiamin diphosphate (R03270, EC 1.2.4.1). Catalysed by pyruvate dehydrogenase E1 component subunit alpha: 106468033; pyruvate dehydrogenase E1 component subunit beta: Pdhb.
(3) [Dihydrolipoyllysine-residue acetyltransferase] S-acetyldihydrolipoyllysine <=> Acetyl-CoA + Enzyme N6-(dihydrolipoyl)lysine. Acetyl-CoA + Enzyme N6-(dihydrolipoyl)lysine <=> CoA + [Dihydrolipoyllysine-residue acetyltransferase] S-acetyldihydrolipoyllysine (R02569, EC 2.3.1.12). Catalysed by pyruvate dehydrogenase E2 component (dihydrolipoyllysine-residue acetyltransferase): 106462647.
* Alternative to steps 1-3: Pyruvate => Acetyl-CoA. Pyruvate + CoA + NAD+ <=> Acetyl-CoA + CO2 + NADH + H+ (R00209, EC 1.2.1.104). Catalysed by pyruvate dehydrogenase E1 component subunit alpha: 106468033; pyruvate dehydrogenase E1 component subunit beta: Pdhb; dihydrolipoyl dehydrogenase: 106471485; pyruvate dehydrogenase E2 component (dihydrolipoyllysine-residue acetyltransferase): 106462647.
(4) Enzyme N6-(dihydrolipoyl)lysine <=> Enzyme N6-(lipoyl)lysine. Enzyme N6-(dihydrolipoyl)lysine + NAD+ <=> Enzyme N6-(lipoyl)lysine + NADH + H+ (R07618, EC 1.8.1.4). Catalysed by dihydrolipoyl dehydrogenase: 106471485.

[Further reactions]
* alpha-D-Glucose <=> beta-D-Glucose (R01602, EC 5.1.3.3). Catalysed by aldose 1-epimerase: 106468576.
* beta-D-Glucose => beta-D-Glucose 6-phosphate. ATP + beta-D-Glucose <=> ADP + beta-D-Glucose 6-phosphate (R01600, EC 2.7.1.1). Catalysed by hexokinase: 106460819, 106461189, 106462448, Hex-A.
* beta-D-Glucose <=> beta-D-Glucose 6-phosphate. beta-D-Glucose + ADP <=> beta-D-Glucose 6-phosphate + AMP (R09086, EC 2.7.1.147). Catalysed by ADP-dependent glucokinase: 106472034.
* alpha-D-Glucose 6-phosphate => alpha-D-Glucose. alpha-D-Glucose 6-phosphate + H2O <=> alpha-D-Glucose + Orthophosphate (R01788, EC 3.1.3.9). Catalysed by glucose-6-phosphatase: 106462291, 106466080, 106470647.
* alpha-D-Glucose 6-phosphate <=> beta-D-Glucose 6-phosphate (R02739, EC 5.1.3.15, 5.3.1.9). Catalysed by glucose-6-phosphate 1-epimerase: 106458805; glucose-6-phosphate isomerase: Pgi.
* alpha-D-Glucose 6-phosphate <=> beta-D-Fructose 6-phosphate (R02740, EC 5.3.1.9). Catalysed by glucose-6-phosphate isomerase: Pgi.
* 2,3-Bisphospho-D-glycerate => 2-Phospho-D-glycerate. 2,3-Bisphospho-D-glycerate + H2O <=> 2-Phospho-D-glycerate + Orthophosphate (R09532, EC 3.1.3.80). Catalysed by multiple inositol-polyphosphate phosphatase / 2,3-bisphosphoglycerate 3-phosphatase: 106469118.
* Acetate => Acetyl-CoA. ATP + Acetate + CoA <=> AMP + Diphosphate + Acetyl-CoA (R00235, EC 6.2.1.1). Catalysed by acetyl-CoA synthetase: AcCoAS (106463322), 106468437.
* Acetaldehyde <=> Acetate. Acetaldehyde + NAD+ + H2O <=> Acetate + NADH + H+ (R00710, EC 1.2.1.3). Catalysed by aldehyde dehydrogenase (NAD+): 106461066, 106468487, 106477771; aldehyde dehydrogenase family 9 member A1: 106468030; aldehyde dehydrogenase family 7 member A1: Aldh7A1 (106464638).
* Acetaldehyde <=> Acetate. Acetaldehyde + NADP+ + H2O <=> Acetate + NADPH + H+ (R00711, EC 1.2.1.5). Catalysed by aldehyde dehydrogenase (NAD(P)+): 106464028, 106466772.
* Ethanol <=> Acetaldehyde. Ethanol + NADP+ <=> Acetaldehyde + NADPH + H+ (R00746, EC 1.1.1.2). Catalysed by alcohol dehydrogenase (NADP+): 106458693.
* Ethanol <=> Acetaldehyde. Ethanol + NAD+ <=> Acetaldehyde + NADH + H+ (R00754, EC 1.1.1.1). Catalysed by S-(hydroxymethyl)glutathione dehydrogenase / alcohol dehydrogenase: Fdh (106459688), 106460142, 106463362, 106464329.
* D-Glucose 1-phosphate <=> alpha-D-Glucose 6-phosphate (R00959, EC 5.4.2.2). Catalysed by phosphoglucomutase: Pgm1 (106466774).

[Other genes on the map]
* 106474240: pyruvate dehydrogenase protein X component, mitochondrial-like [K13997]

[Compounds on the reference map, across all species]
Pyruvate; Acetyl-CoA; D-Glucose; Acetate; Oxaloacetate; Thiamin diphosphate; Phosphoenolpyruvate; Acetaldehyde; D-Fructose 6-phosphate; D-Glucose 1-phosphate; Glycerone phosphate; D-Glyceraldehyde 3-phosphate; (S)-Lactate; 3-Phospho-D-glycerate; beta-D-Glucose; 3-Phospho-D-glyceroyl phosphate; alpha-D-Glucose; D-Fructose 1,6-bisphosphate; Ethanol; 2-Phospho-D-glycerate; alpha-D-Glucose 6-phosphate; 2,3-Bisphospho-D-glycerate; beta-D-Glucose 6-phosphate; Salicin; 2-(alpha-Hydroxyethyl)thiamine diphosphate; Arbutin; Arbutin 6-phosphate; Salicin 6-phosphate; Enzyme N6-(lipoyl)lysine; Enzyme N6-(dihydrolipoyl)lysine; [Dihydrolipoyllysine-residue acetyltransferase] S-acetyldihydrolipoyllysine

The pathway described above: Glycolysis / Gluconeogenesis - Limulus polyphemus (Atlantic horseshoe crab)
KEGG pathway lpol00010
Class: Metabolism > Carbohydrate metabolism

Glycolysis is the process of converting glucose into pyruvate and generating small amounts of ATP (energy) and NADH (reducing power). It is a central pathway that produces important precursor metabolites: six-carbon compounds of glucose-6P and fructose-6P and three-carbon compounds of glycerone-P, glyceraldehyde-3P, glycerate-3P, phosphoenolpyruvate, and pyruvate. Acetyl-CoA, another important precursor metabolite, is produced by oxidative decarboxylation of pyruvate. When the enzyme genes of this pathway are examined in completely sequenced genomes, the reaction steps of three-carbon compounds from glycerone-P to pyruvate form a conserved core module, which is found in almost all organisms and which sometimes contains operon structures in bacterial genomes. Gluconeogenesis is a synthesis pathway of glucose from noncarbohydrate precursors. It is essentially a reversal of glycolysis with minor variations of alternative paths.

[Modules complete in this genome]
* Glycolysis, core module involving three-carbon compounds (M00002)
* Gluconeogenesis, oxaloacetate => fructose-6P (M00003)
* Glycolysis (Embden-Meyerhof pathway), glucose => pyruvate (M00001)
* Pyruvate oxidation, pyruvate => acetyl-CoA (M00307)

[Related pathways]
* Citrate cycle (TCA cycle); Pentose phosphate pathway; Starch and sucrose metabolism; Pyruvate metabolism; Propanoate metabolism
